# Purine metabolism - Caldinitratiruptor microaerophilus
KEGG pathway cmic00230
Organism: Caldinitratiruptor microaerophilus (Prokaryotes > Bacteria > Clostridia > Caldinitratiruptor)
Derived from the reference map by orthology, which does not show that the pathway is active here.
Class: Metabolism > Nucleotide metabolism

Guanine ribonucleotide biosynthesis, IMP => GDP,GTP (module M00050, complete in this genome)
1) IMP => Xanthosine 5'-phosphate. IMP + NAD+ + H2O <=> Xanthosine 5'-phosphate + NADH + H+ (R01130, EC 1.1.1.205). Catalysed by IMP dehydrogenase: guaB (caldi_24300).
2) Xanthosine 5'-phosphate => GMP. ATP + Xanthosine 5'-phosphate + Ammonia <=> AMP + Diphosphate + GMP (R01230, EC 6.3.5.2). Catalysed by GMP synthase (glutamine-hydrolysing): guaA (caldi_23820). Alternatively: ATP + Xanthosine 5'-phosphate + L-Glutamine + H2O <=> AMP + Diphosphate + GMP + L-Glutamate (R01231, EC 6.3.5.2). Catalysed by GMP synthase (glutamine-hydrolysing): guaA.
3) GMP <=> GDP. ATP + GMP <=> ADP + GDP (R00332, EC 2.7.4.8). Catalysed by guanylate kinase: caldi_17520.
4) GDP <=> GTP. ATP + GDP <=> ADP + GTP (R00330, EC 2.7.4.6). Catalysed by nucleoside-diphosphate kinase: caldi_11730.

Adenine ribonucleotide biosynthesis, IMP => ADP,ATP (module M00049, complete in this genome)
1) IMP => N6-(1,2-Dicarboxyethyl)-AMP. GTP + IMP + L-Aspartate <=> GDP + Orthophosphate + N6-(1,2-Dicarboxyethyl)-AMP (R01135, EC 6.3.4.4). Catalysed by adenylosuccinate synthase: purA (caldi_29320).
2) N6-(1,2-Dicarboxyethyl)-AMP => AMP. N6-(1,2-Dicarboxyethyl)-AMP <=> Fumarate + AMP (R01083, EC 4.3.2.2). Catalysed by adenylosuccinate lyase: purB (caldi_23780).
3) AMP <=> ADP. ATP + AMP <=> 2 ADP (R00127, EC 2.7.4.3). Catalysed by adenylate kinase: caldi_33310.
4) ADP <=> ATP. ATP + NDP <=> ADP + Nucleoside triphosphate (R00331, EC 2.7.4.6). Catalysed by nucleoside-diphosphate kinase: caldi_11730.

De novo purine biosynthesis, PRPP + glutamine => IMP (module M00048, partly present)
1) 5-Phospho-alpha-D-ribose 1-diphosphate + L-Glutamine => 5-Phosphoribosylamine. 5-Phosphoribosylamine + Diphosphate + L-Glutamate <=> L-Glutamine + 5-Phospho-alpha-D-ribose 1-diphosphate + H2O (R01072, EC 2.4.2.14). Catalysed by amidophosphoribosyltransferase: purF (caldi_23720).
2) 5-Phosphoribosylamine => 5'-Phosphoribosylglycinamide. ATP + 5-Phosphoribosylamine + Glycine <=> ADP + Orthophosphate + 5'-Phosphoribosylglycinamide (R04144, EC 6.3.4.13). Catalysed by phosphoribosylamine---glycine ligase: purD (caldi_23660).
3) 5'-Phosphoribosylglycinamide => 5'-Phosphoribosyl-N-formylglycinamide. 10-Formyltetrahydrofolate + 5'-Phosphoribosylglycinamide <=> Tetrahydrofolate + 5'-Phosphoribosyl-N-formylglycinamide (R04325, EC 2.1.2.2). Catalysed by phosphoribosylglycinamide formyltransferase 1: purN (caldi_23700).
4) 5'-Phosphoribosyl-N-formylglycinamide => 2-(Formamido)-N1-(5'-phosphoribosyl)acetamidine. ATP + 5'-Phosphoribosyl-N-formylglycinamide + L-Glutamine + H2O <=> ADP + Orthophosphate + 2-(Formamido)-N1-(5'-phosphoribosyl)acetamidine + L-Glutamate (R04463, EC 6.3.5.3). Catalysed by phosphoribosylformylglycinamidine synthase subunit PurS: caldi_23750; phosphoribosylformylglycinamidine synthase subunit PurQ / glutaminase: purQ (caldi_23740); phosphoribosylformylglycinamidine synthase subunit PurL: purL (caldi_23730).
5) 2-(Formamido)-N1-(5'-phosphoribosyl)acetamidine => Aminoimidazole ribotide. ATP + 2-(Formamido)-N1-(5'-phosphoribosyl)acetamidine <=> ADP + Orthophosphate + Aminoimidazole ribotide (R04208, EC 6.3.3.1). Catalysed by phosphoribosylformylglycinamidine cyclo-ligase: purM (caldi_23710).
6) Aminoimidazole ribotide => 5-Carboxyamino-1-(5-phospho-D-ribosyl)imidazole. Reaction R07404. No gene is listed for this step.
7) 5-Carboxyamino-1-(5-phospho-D-ribosyl)imidazole <=> 1-(5-Phospho-D-ribosyl)-5-amino-4-imidazolecarboxylate (R07405, EC 5.4.99.18). Catalysed by 5-(carboxyamino)imidazole ribonucleotide mutase: purE (caldi_23790).
8) 1-(5-Phospho-D-ribosyl)-5-amino-4-imidazolecarboxylate <=> 1-(5'-Phosphoribosyl)-5-amino-4-(N-succinocarboxamide)-imidazole. ATP + 1-(5-Phospho-D-ribosyl)-5-amino-4-imidazolecarboxylate + L-Aspartate <=> ADP + Orthophosphate + 1-(5'-Phosphoribosyl)-5-amino-4-(N-succinocarboxamide)-imidazole (R04591, EC 6.3.2.6). Catalysed by phosphoribosylaminoimidazole-succinocarboxamide synthase: purC (caldi_23760).
9) 1-(5'-Phosphoribosyl)-5-amino-4-(N-succinocarboxamide)-imidazole <=> 1-(5'-Phosphoribosyl)-5-amino-4-imidazolecarboxamide. 1-(5'-Phosphoribosyl)-5-amino-4-(N-succinocarboxamide)-imidazole <=> Fumarate + 1-(5'-Phosphoribosyl)-5-amino-4-imidazolecarboxamide (R04559, EC 4.3.2.2). Catalysed by adenylosuccinate lyase: purB.
10) 1-(5'-Phosphoribosyl)-5-amino-4-imidazolecarboxamide => 1-(5'-Phosphoribosyl)-5-formamido-4-imidazolecarboxamide. 10-Formyltetrahydrofolate + 1-(5'-Phosphoribosyl)-5-amino-4-imidazolecarboxamide <=> Tetrahydrofolate + 1-(5'-Phosphoribosyl)-5-formamido-4-imidazolecarboxamide (R04560, EC 2.1.2.3). Catalysed by phosphoribosylaminoimidazolecarboxamide formyltransferase / IMP cyclohydrolase: purH (caldi_23670).
11) 1-(5'-Phosphoribosyl)-5-formamido-4-imidazolecarboxamide <=> IMP. IMP + H2O <=> 1-(5'-Phosphoribosyl)-5-formamido-4-imidazolecarboxamide (R01127, EC 3.5.4.10). Catalysed by phosphoribosylaminoimidazolecarboxamide formyltransferase / IMP cyclohydrolase: purH.

Further reactions
  Adenosine => Inosine. Adenosine + H2O <=> Inosine + Ammonia (R01560, EC 3.5.4.4). Catalysed by purine-nucleoside/S-methyl-5'-thioadenosine phosphorylase / adenosine deaminase: caldi_18330.
  Inosine <=> Hypoxanthine. Inosine + Orthophosphate <=> Hypoxanthine + alpha-D-Ribose 1-phosphate (R01863, EC 2.4.2.1). Catalysed by purine-nucleoside/S-methyl-5'-thioadenosine phosphorylase / adenosine deaminase: caldi_18330.
  Guanosine <=> Guanine. Guanosine + Orthophosphate <=> Guanine + alpha-D-Ribose 1-phosphate (R02147, EC 2.4.2.1). Catalysed by purine-nucleoside/S-methyl-5'-thioadenosine phosphorylase / adenosine deaminase: caldi_18330.
  D-Ribose 5-phosphate => 5-Phospho-alpha-D-ribose 1-diphosphate. ATP + D-Ribose 5-phosphate <=> AMP + 5-Phospho-alpha-D-ribose 1-diphosphate (R01049, EC 2.7.6.1). Catalysed by ribose-phosphate pyrophosphokinase: caldi_31000.
  Adenine => Hypoxanthine. Adenine + H2O <=> Hypoxanthine + Ammonia (R01244, EC 3.5.4.2). Catalysed by adenine deaminase: ade (caldi_26960).
  Hypoxanthine => IMP. IMP + Diphosphate <=> Hypoxanthine + 5-Phospho-alpha-D-ribose 1-diphosphate (R01132, EC 2.4.2.8). Catalysed by hypoxanthine phosphoribosyltransferase: caldi_20060, caldi_23830.
  dAMP <=> dADP. ATP + dAMP <=> ADP + dADP (R01547, EC 2.7.4.3). Catalysed by adenylate kinase: caldi_33310.
  dADP <=> dATP. ATP + dADP <=> ADP + dATP (R01137, EC 2.7.4.6). Catalysed by nucleoside-diphosphate kinase: caldi_11730.
  Adenosine <=> Adenine. Adenosine + Orthophosphate <=> Adenine + alpha-D-Ribose 1-phosphate (R01561, EC 2.4.2.1). Catalysed by purine-nucleoside/S-methyl-5'-thioadenosine phosphorylase / adenosine deaminase: caldi_18330.
  Xanthine => Xanthosine 5'-phosphate. Xanthosine 5'-phosphate + Diphosphate <=> Xanthine + 5-Phospho-alpha-D-ribose 1-diphosphate (R02142, EC 2.4.2.8). Catalysed by hypoxanthine phosphoribosyltransferase: caldi_20060, caldi_23830.
  Carbamoyl phosphate => HCO3- + Ammonia. ATP + Ammonia + HCO3- <=> ADP + Carbamoyl phosphate + H2O (R00150, EC 2.7.2.2). Catalysed by carbamate kinase: caldi_18730, caldi_18750, caldi_22880.
  ATP => AMP. ATP + H2O <=> AMP + Diphosphate (R00087, EC 3.6.1.9). Catalysed by nucleoside triphosphate diphosphatase: mazG (caldi_31080).
  Guanine => GMP. GMP + Diphosphate <=> Guanine + 5-Phospho-alpha-D-ribose 1-diphosphate (R01229, EC 2.4.2.8). Catalysed by hypoxanthine phosphoribosyltransferase: caldi_20060, caldi_23830.
  dGDP <=> dGTP. ATP + dGDP <=> ADP + dGTP (R01857, EC 2.7.4.6). Catalysed by nucleoside-diphosphate kinase: caldi_11730.
  dGMP <=> dGDP. ATP + dGMP <=> ADP + dGDP (R02090, EC 2.7.4.8). Catalysed by guanylate kinase: caldi_17520.
  N6-Succino-2-amino-2'-deoxyadenylate => dZMP. N6-Succino-2-amino-2'-deoxyadenylate <=> dZMP + Fumarate (R12851, EC 4.3.2.2). Catalysed by adenylosuccinate lyase: purB.
  dZMP => dZDP. dZMP + ATP <=> dZDP + ADP (R12852, EC 2.7.4.8). Catalysed by guanylate kinase: caldi_17520.
  dZDP => dZTP. dZDP + ATP <=> dZTP + ADP (R12853, EC 2.7.4.6). Catalysed by nucleoside-diphosphate kinase: caldi_11730.
  GTP => GMP. GTP + H2O <=> GMP + Diphosphate (R00426, EC 3.6.1.9). Catalysed by nucleoside triphosphate diphosphatase: mazG.
  GTP => Guanosine 3'-diphosphate 5'-triphosphate. ATP + GTP <=> AMP + Guanosine 3'-diphosphate 5'-triphosphate (R00429, EC 2.7.6.5). Catalysed by GTP diphosphokinase / guanosine-3',5'-bis(diphosphate) 3'-diphosphatase: caldi_03670.
  Guanosine 3',5'-bis(diphosphate) <=> GDP. Guanosine 3',5'-bis(diphosphate) + H2O <=> GDP + Diphosphate (R00336, EC 3.1.7.2). Catalysed by GTP diphosphokinase / guanosine-3',5'-bis(diphosphate) 3'-diphosphatase: caldi_03670.
  ITP => IDP. ITP + H2O <=> IDP + Orthophosphate (R00719, EC 3.6.1.73). Catalysed by inosine/xanthosine triphosphatase: yjjX (caldi_23850).
  IDP <=> ITP. ATP + IDP <=> ADP + ITP (R00722, EC 2.7.4.6). Catalysed by nucleoside-diphosphate kinase: caldi_11730.
  ITP => IMP. ITP + H2O <=> IMP + Diphosphate (R00720, EC 3.6.1.66, 3.6.1.8). Catalysed by nucleoside triphosphate diphosphatase: mazG.
  ADP-ribose => D-Ribose 5-phosphate. ADP-ribose + H2O <=> AMP + D-Ribose 5-phosphate (R01054, EC 3.6.1.13, 3.6.1.-). Catalysed by ADP-ribose diphosphatase: caldi_10380.
  alpha-D-Ribose 1-phosphate <=> D-Ribose 5-phosphate (R01057, EC 5.4.2.2, 5.4.2.7). Catalysed by phosphopentomutase: deoB (caldi_10430); phosphomannomutase / phosphoglucomutase: caldi_11840.
  dIDP <=> dITP. ATP + dIDP <=> ADP + dITP (R03530, EC 2.7.4.6). Catalysed by nucleoside-diphosphate kinase: caldi_11730.
  2',3'-Cyclic AMP => 3'-AMP. 2',3'-Cyclic AMP + H2O <=> 3'-AMP (R03537, EC 3.1.4.16). Catalysed by 2',3'-cyclic-nucleotide 2'-phosphodiesterase: caldi_10770.
  2',3'-Cyclic GMP => Guanosine 3'-phosphate. 2',3'-Cyclic GMP + H2O <=> Guanosine 3'-phosphate (R05135, EC 3.1.4.16). Catalysed by 2',3'-cyclic-nucleotide 2'-phosphodiesterase: caldi_10770.
  Sulfate => Adenylyl sulfate. ATP + Sulfate <=> Diphosphate + Adenylyl sulfate (R00529, EC 2.7.7.4). Catalysed by sulfate adenylyltransferase: sat (caldi_11560).

Modules complete in this genome
  Adenine ribonucleotide biosynthesis, IMP => ADP,ATP (M00049)
  Guanine ribonucleotide biosynthesis, IMP => GDP,GTP (M00050)
  PRPP biosynthesis, ribose-5P => PRPP (M00005)
